L-lysine degradation via saccharopine pathway in Bacillus nakamurai

Class: Amino-acid degradation. Proteins placed by automatic annotation (unreviewed entries).

Sub-pathway: glutaryl-CoA from L-lysine
Step 6 of 6: dihydrolipoyllysine-residue succinyltransferase (EC 2.3.1.61). Genes: AXI58_12285 (A0A150F9F0)
  N(6)-[(R)-dihydrolipoyl]-L-lysyl-[protein] + succinyl-CoA = N(6)-[(R)-S(8)-succinyldihydrolipoyl]-L-lysyl-[protein] + CoA [RHEA:15213]
